Pyrimidine salvage in Oleispira antarctica RB-8

Genome GCA_000967895.1 (Gammaproteobacteria); 5 of 11 orthologous groups present.

- SsnA, Cytosine deaminase (COG0402; EC 3.5.4.1): OLEAN_C13880 (CCK75564.1, 465 aa), OLEAN_C32610 (CCK77437.1, 451 aa), OLEAN_C32740 (CCK77450.1, 461 aa)
- Upp, Uracil phosphoribosyltransferase (COG0035; EC 2.4.2.9): OLEAN_C09130 (CCK75089.1, 208 aa)
- PyrR, Uracil phosphoribosyltransferase (COG2065; EC 2.4.2.9): OLEAN_C00840 (CCK74260.1, 168 aa)
- NrdB, Ribonucleotide reductase beta subunit (COG0208; EC 1.17.4.1): OLEAN_C12590 (CCK75435.1, 376 aa)
- NrdA, Ribonucleotide reductase alpha subunit (COG0209; EC 1.17.4.1): OLEAN_C12600 (CCK75436.1, 758 aa), OLEAN_C22440 (CCK76420.1, 727 aa)
Not found in this genome: Cdd (COG0295), Udk (COG0572), DeoA (COG0213), Tdk (COG1435), Udp (COG2820), URH1 (COG1957)
